EMBL GEMs Mycobacterium chelonae CCUG 47445: Lysine metabolism
Organism: Mycobacterium chelonae CCUG 47445
6 reactions and 5 genes.
The model file names no subsystems; reactions are grouped by the subsystem or pathway that their identifiers have in BiGG, VMH, KEGG or MetaCyc, so a group may be only a fragment of its pathway.

1. Lysine oxygenase, EC 1.13.12.2
   L-Lysine + O2 => CO2 + H+ + H2O + 5-Aminopentanamide  (cytosol)
   Genes: BB28_RS17170 [WP_075874163_1]

2. APENTAMAH, EC 3.5.1.30
   H2O + 5-Aminopentanamide => 5-Aminopentanoate + Ammonia  (cytosol)

3. 5-aminopentanoate:2-oxoglutarate aminotransferase, EC 2.6.1.48
   2-Oxoglutarate + 5-Aminopentanoate <=> L-Glutamate + 5-Oxopentanoate  (cytosol)
   Genes: WP_046255076.1

4. Glutarate-semialdehyde:NAD+ oxidoreductase, EC 1.2.1.20
   H2O + NAD+ + 5-Oxopentanoate => 2 H+ + NADH + Glutarate  (cytosol)
   Genes: BB28_RS02220 [WP_005064941_1] or BB28_RS21235 [WP_046254941_1]

5. Glutaryl-CoA synthetase, EC 6.2.1.6
   ATP + CoA + Glutarate => ADP + Phosphate + Glutaryl-CoA  (cytosol)

6. Glutaryl-CoA dehydrogenase (citosol), EC 1.3.99.7
   FAD + H+ + Glutaryl-CoA => Crotonoyl-CoA + CO2 + FADH2  (cytosol)
   Genes: BB28_RS23050 [WP_046255213_1]

Genes: WP_046255076.1, BB28_RS23050, BB28_RS17170, BB28_RS02220, BB28_RS21235